Regulon: glysoja_027869 targets
Species: Glycine soja
Database: PlantRegMap
Method: promoter scan with the factor's binding motif, no further support

Genes with the motif in their promoter (336):
glysoja_000094, glysoja_000108, glysoja_000298, glysoja_000443, glysoja_000992, glysoja_001081, glysoja_001510, glysoja_001644, glysoja_001663, glysoja_001802, glysoja_001908, glysoja_002025, glysoja_002093, glysoja_002140, glysoja_002214, glysoja_002347, glysoja_002538, glysoja_002568, glysoja_002893, glysoja_003021, glysoja_003115, glysoja_003131, glysoja_003604, glysoja_003614, glysoja_003671,
glysoja_003738, glysoja_003836, glysoja_003900, glysoja_003921, glysoja_003954, glysoja_003997, glysoja_004141, glysoja_004367, glysoja_004889, glysoja_005032, glysoja_005152, glysoja_005162, glysoja_005441, glysoja_005449, glysoja_005608, glysoja_005875, glysoja_005927, glysoja_006081, glysoja_006089, glysoja_006389, glysoja_006702, glysoja_006712, glysoja_006728, glysoja_007165, glysoja_007357,
glysoja_007577, glysoja_007676, glysoja_007793, glysoja_007804, glysoja_007965, glysoja_008218, glysoja_008340, glysoja_008459, glysoja_008490, glysoja_008614, glysoja_008936, glysoja_008984, glysoja_009095, glysoja_009356, glysoja_009411, glysoja_009506, glysoja_009812, glysoja_010391, glysoja_010428, glysoja_010440, glysoja_010574, glysoja_010586, glysoja_010593, glysoja_010871, glysoja_010945,
glysoja_010972, glysoja_011436, glysoja_011499, glysoja_011524, glysoja_011789, glysoja_011805, glysoja_012001, glysoja_012037, glysoja_012299, glysoja_012305, glysoja_012351, glysoja_012481, glysoja_013044, glysoja_013048, glysoja_013275, glysoja_013826, glysoja_013986, glysoja_014027, glysoja_014213, glysoja_014296, glysoja_014785, glysoja_014968, glysoja_014974, glysoja_015819, glysoja_016026,
glysoja_016090, glysoja_016189, glysoja_016476, glysoja_016586, glysoja_016824, glysoja_016928, glysoja_017100, glysoja_017102, glysoja_017225, glysoja_017287, glysoja_017313, glysoja_017389, glysoja_017390, glysoja_017456, glysoja_017708, glysoja_017930, glysoja_018031, glysoja_018063, glysoja_018064, glysoja_018162, glysoja_018188, glysoja_018189, glysoja_018364, glysoja_018752, glysoja_019094,
glysoja_019382, glysoja_019664, glysoja_019749, glysoja_019808, glysoja_019864, glysoja_019950, glysoja_020231, glysoja_020299, glysoja_020638, glysoja_021020, glysoja_021325, glysoja_021407, glysoja_021720, glysoja_021759, glysoja_021938, glysoja_022026, glysoja_022300, glysoja_022385, glysoja_022566, glysoja_022660, glysoja_023141, glysoja_023365, glysoja_023560, glysoja_023637, glysoja_023674,
glysoja_023957, glysoja_023986, glysoja_024274, glysoja_024490, glysoja_024754, glysoja_024773, glysoja_024809, glysoja_024863, glysoja_025078, glysoja_025131, glysoja_025768, glysoja_025775, glysoja_025810, glysoja_026357, glysoja_026399, glysoja_026443, glysoja_026749, glysoja_026940, glysoja_027635, glysoja_027636, glysoja_027654, glysoja_027840, glysoja_027911, glysoja_028418, glysoja_028541,
glysoja_028724, glysoja_028813, glysoja_028814, glysoja_029409, glysoja_029733, glysoja_029843, glysoja_029860, glysoja_030418, glysoja_030758, glysoja_030852, glysoja_030968, glysoja_031030, glysoja_031449, glysoja_031459, glysoja_031484, glysoja_031921, glysoja_031927, glysoja_032180, glysoja_032309, glysoja_032376, glysoja_032413, glysoja_032574, glysoja_032703, glysoja_033082, glysoja_033229,
glysoja_033825, glysoja_034279, glysoja_034363, glysoja_034389, glysoja_034509, glysoja_034591, glysoja_034629, glysoja_034840, glysoja_035236, glysoja_035400, glysoja_035544, glysoja_035594, glysoja_035691, glysoja_035793, glysoja_035906, glysoja_036094, glysoja_036163, glysoja_036437, glysoja_036504, glysoja_036658, glysoja_036814, glysoja_036833, glysoja_036852, glysoja_037131, glysoja_037173,
glysoja_037202, glysoja_037217, glysoja_037342, glysoja_037381, glysoja_037424, glysoja_037455, glysoja_037458, glysoja_037565, glysoja_037602, glysoja_037629, glysoja_037647, glysoja_037672, glysoja_037706, glysoja_037947, glysoja_038065, glysoja_038532, glysoja_038803, glysoja_038967, glysoja_039120, glysoja_039347, glysoja_039435, glysoja_039697, glysoja_039750, glysoja_039886, glysoja_040034,
glysoja_040130, glysoja_040520, glysoja_040539, glysoja_040674, glysoja_040700, glysoja_040829, glysoja_040893, glysoja_040939, glysoja_041021, glysoja_041085, glysoja_041370, glysoja_041385, glysoja_041421, glysoja_041467, glysoja_041556, glysoja_041629, glysoja_041672, glysoja_041789, glysoja_041984, glysoja_042126, glysoja_042410, glysoja_042735, glysoja_042783, glysoja_042852, glysoja_042959,
glysoja_043004, glysoja_043399, glysoja_043411, glysoja_043422, glysoja_043519, glysoja_043874, glysoja_043982, glysoja_044053, glysoja_044129, glysoja_044258, glysoja_044296, glysoja_044408, glysoja_044426, glysoja_044574, glysoja_044622, glysoja_044685, glysoja_044895, glysoja_044968, glysoja_045036, glysoja_045121, glysoja_045726, glysoja_045852, glysoja_046177, glysoja_046256, glysoja_046258,
glysoja_046275, glysoja_046385, glysoja_046537, glysoja_046586, glysoja_046887, glysoja_047153, glysoja_047733, glysoja_047814, glysoja_047837, glysoja_047842, glysoja_047844, glysoja_048144, glysoja_048245, glysoja_048260, glysoja_048462, glysoja_048540, glysoja_048570, glysoja_048604, glysoja_048694, glysoja_048912, glysoja_048924, glysoja_049025, glysoja_049142, glysoja_049343, glysoja_049489,
glysoja_049496, glysoja_049650, glysoja_049708, glysoja_049827, glysoja_049838, glysoja_049975, glysoja_050148, glysoja_050174, glysoja_050252, glysoja_050286, glysoja_050334
